Naphthalene degradation in Sulfobacillus acidophilus (strain ATCC 700253 / DSM 10332 / NAL)
Subsystem of Path2Models BMID000000140616, a genome-scale metabolic model of Sulfobacillus acidophilus (strain ATCC 700253 / DSM 10332 / NAL). It holds 2 reactions and 1 gene.
The model assigns no subsystems; reactions are grouped by the KEGG pathway of their KEGG reaction, so a group may be only a fragment of its pathway. Arrows are two-way because the pipeline did not curate directions.

1. 1-hydroxymethylnaphthalene:NAD+ oxidoreductase (MNXR16994_i), EC 1.1.1.1
   H(+) + NADH(2-) + 1-naphthaldehyde ⇌ (1-naphthyl)methanol + NAD(+)  (intracellular)
   Genes: Sulac_1737

2. (2-naphthyl)methanol:NAD+ oxidoreductase (MNXR12173_i), EC 1.1.1.1, 1.1.1.90
   H(+) + NADH(2-) + 2-naphthaldehyde ⇌ (2-naphthyl)methanol + NAD(+)  (intracellular)
   Genes: Sulac_1737